Biotin biosynthesis in Pseudomonas abyssi

Class: Cofactor biosynthesis. Proteins placed by automatic annotation (unreviewed entries).

Sub-pathway: 7,8-diaminononanoate from 8-amino-7-oxononanoate (SAM route)
Step 1 of 1: adenosylmethionine--8-amino-7-oxononanoate transaminase (EC 2.6.1.62). Genes: bioA (CNQ84_18020, A0A2A3MD12)
  (8S)-8-amino-7-oxononanoate + S-adenosyl-L-methionine = S-adenosyl-4-methylsulfanyl-2-oxobutanoate + (7R,8S)-7,8-diammoniononanoate [RHEA:16861]

Sub-pathway: biotin from 7,8-diaminononanoate
Step 1 of 2: dethiobiotin synthase (EC 6.3.3.3). Genes: bioD (CNQ84_01650, A0A2A3MMS4)
  (7R,8S)-7,8-diammoniononanoate + CO2 + ATP = (4R,5S)-dethiobiotin + ADP + phosphate + 3 H(+) [RHEA:15805]
Step 2 of 2: biotin synthase (EC 2.8.1.6). Genes: bioB (CNQ84_01670, A0A2A3MN54), bioB (ASB58_12240, A0A395R3F7)
  (4R,5S)-dethiobiotin + (sulfur carrier)-SH + 2 reduced [2Fe-2S]-[ferredoxin] + 2 S-adenosyl-L-methionine = (sulfur carrier)-H + biotin + 2 5'-deoxyadenosine + 2 L-methionine + 2 oxidized [2Fe-2S]-[ferredoxin] [RHEA:22060]

Not placed at a step:
Member: malonyl-[acyl-carrier protein] O-methyltransferase (EC 2.1.1.197). Genes: bioC (CNQ84_01655, A0A2A3MMU4), bioC (ASB58_12225, A0A395R3E1)
  malonyl-[ACP] + S-adenosyl-L-methionine = malonyl-[ACP] methyl ester + S-adenosyl-L-homocysteine [RHEA:17105]
Member: 8-amino-7-oxononanoate synthase (EC 2.3.1.47). Genes: bioF (CNQ84_01665, A0A2A3MNF8), bioF (ASB58_12235, A0A395R4B2)
  6-carboxyhexanoyl-[ACP] + L-alanine + H(+) = (8S)-8-amino-7-oxononanoate + holo-[ACP] + CO2 [RHEA:42288]
Other members. Genes: bioA (ASB58_18440, A0ACD6B2G0), bioD (ASB58_12220, A0ACD6B4R4)
